Cysteine biosynthesis in Pseudobacter ginsenosidimutans Gsoil 221

Genome GCF_007970185.1 (Bacteroidota); 6 of 8 orthologous groups present.

- CysN, Sulfate adenylyltransferase large subunit (COG2895; EC 2.7.7.4): FSB84_RS03635 (WP_130542855.1, 413 aa)
  sulfate + ATP + H(+) = adenosine 5'-phosphosulfate + diphosphate
- CysH, Phosphoadenylyl sulfate (PAPS) reductase (COG0175; EC 1.8.4.8): FSB84_RS03640 (WP_130542854.1, 300 aa), FSB84_RS03645 (WP_130542853.1, 239 aa)
  [thioredoxin]-disulfide + sulfite + adenosine 3',5'-bisphosphate + 2 H(+) = [thioredoxin]-dithiol + 3'-phosphoadenylyl sulfate
- CysJ, Sulfite reductase alpha subunit (flavoprotein) (COG0369; EC 1.8.1.2): FSB84_RS03620 (WP_130542858.1, 587 aa)
  hydrogen sulfide + 3 NADP(+) + 3 H2O = sulfite + 3 NADPH + 4 H(+)
- CysI, Sulfite reductase beta subunit (hemoprotein) (COG0155; EC 1.8.1.2): FSB84_RS03615 (WP_130542859.1, 557 aa)
  hydrogen sulfide + 3 NADP(+) + 3 H2O = sulfite + 3 NADPH + 4 H(+)
- CysE, Serine acetyltransferase (COG1045; EC 2.3.1.30): FSB84_RS03630 (WP_130542856.1, 285 aa)
  L-serine + acetyl-CoA = O-acetyl-L-serine + CoA
- CysK, Cysteine synthase (COG0031; EC 2.5.1.47): FSB84_RS02650 (WP_130543028.1, 303 aa), FSB84_RS12785 (WP_130544554.1, 315 aa), FSB84_RS28865 (WP_130543928.1, 453 aa)
  O-acetyl-L-serine + hydrogen sulfide = L-cysteine + acetate
Not found in this genome: MET3 (COG2046), CysC (COG0529)
